Organism: Cyanidiococcus yangmingshanensis. Proteins placed by automatic annotation (unreviewed entries).

Sub-pathway: XMP from IMP
Step 1 of 1: IMP dehydrogenase (EC 1.1.1.205). Genes: IMPDH1 (F1559_002792, A0A7J7IF14)
  IMP + NAD(+) + H2O = XMP + NADH + H(+) [RHEA:11708]

Pathway: XMP biosynthesis via de novo pathway (purine metabolism) in Cyanidiococcus yangmingshanensis.
